Organism: Candidatus Rickettsiella isopodorum. Proteins placed by automatic annotation (unreviewed entries).

Sub-pathway: D-ribose 5-phosphate from D-ribulose 5-phosphate (non-oxidative stage)
Step 1 of 1: ribose-5-phosphate isomerase (EC 5.3.1.6). Genes: rpiA (A1D18_06055, A0A1J8P3S6)
  aldehydo-D-ribose 5-phosphate = D-ribulose 5-phosphate [RHEA:14657]

Pathway: pentose phosphate pathway (carbohydrate degradation) in Candidatus Rickettsiella isopodorum.
